Fatty acid degradation - Methylococcus geothermalis
KEGG pathway metu00071
Organism: Methylococcus geothermalis (Prokaryotes > Bacteria > other Gammaproteobacteria > Methylococcus)
Genes are placed on KEGG's reference pathway by orthology. The organism may not use every step.
Class: Metabolism > Lipid metabolism

Reactions:
* Hexadecanoic acid <=> Palmitoyl-CoA. ATP + Hexadecanoic acid + CoA <=> AMP + Palmitoyl-CoA + Diphosphate (R01280, EC 6.2.1.3). Catalysed by long-chain-fatty-acid---CoA ligase: GNH96_08800, GNH96_12970.
* Acyl-carrier protein + Long-chain fatty acid <=> Long-chain acyl-[acyl-carrier protein]. ATP + Long-chain fatty acid + Acyl-carrier protein <=> AMP + Diphosphate + Long-chain acyl-[acyl-carrier protein] (R01406, EC 6.2.1.20). Catalysed by acyl-[acyl-carrier-protein]-phospholipid O-acyltransferase / long-chain-fatty-acid--[acyl-carrier-protein] ligase: GNH96_05605.
* Primary alcohol <=> Aldehyde. Primary alcohol + NAD+ <=> Aldehyde + NADH + H+ (R00623, EC 1.1.1.1). Catalysed by alcohol dehydrogenase, propanol-preferring: GNH96_04355.
* Fatty acid => omega-Hydroxy fatty acid. Fatty acid + Oxygen + 2 Reduced rubredoxin + 2 H+ <=> omega-Hydroxy fatty acid + 2 Oxidized rubredoxin + H2O (R01347, EC 1.14.15.3). Catalysed by alkane 1-monooxygenase: GNH96_08815.
* Oxidized rubredoxin => Reduced rubredoxin. 2 Reduced rubredoxin + NAD+ + H+ <=> 2 Oxidized rubredoxin + NADH (R02000, EC 1.18.1.3). Catalysed by 3-phenylpropionate/trans-cinnamate dioxygenase ferredoxin reductase component: GNH96_00485.
* Reduced rubredoxin + Alkane => Primary alcohol + Oxidized rubredoxin. Alkane + 2 Reduced rubredoxin + Oxygen + 2 H+ <=> 2 Oxidized rubredoxin + Primary alcohol + H2O (R02281, EC 1.14.15.3). Catalysed by alkane 1-monooxygenase: GNH96_08815.

Compounds on the reference map, across all species:
CoA; Acetyl-CoA; Aldehyde; Butanoyl-CoA; Palmitoyl-CoA; Fatty acid; Primary alcohol; Acyl-carrier protein; Hexadecanoic acid; Acetoacetyl-CoA; Reduced rubredoxin; Oxidized rubredoxin; Glutarate; Hexadecanal; Glutaryl-CoA; Long-chain fatty acid; 1-Hexadecanol; Crotonoyl-CoA; (S)-3-Hydroxybutanoyl-CoA; Alkane; Lauroyl-CoA; Octanoyl-CoA; Tetradecanoyl-CoA; L-Palmitoylcarnitine; 2-trans-Dodecenoyl-CoA; omega-Hydroxy fatty acid; (R)-3-Hydroxybutanoyl-CoA; alpha-Hydroxy fatty acid; (S)-3-Hydroxyhexadecanoyl-CoA; 3-Oxopalmitoyl-CoA; (S)-3-Hydroxytetradecanoyl-CoA; 3-Oxotetradecanoyl-CoA; (S)-3-Hydroxydodecanoyl-CoA; 3-Oxododecanoyl-CoA; (S)-Hydroxydecanoyl-CoA; 3-Oxodecanoyl-CoA; (S)-3-Hydroxyoctanoyl-CoA; 3-Oxooctanoyl-CoA; (S)-Hydroxyhexanoyl-CoA; 3-Oxohexanoyl-CoA; Hexanoyl-CoA; trans-Hex-2-enoyl-CoA; trans-Hexadec-2-enoyl-CoA; trans-Tetradec-2-enoyl-CoA; Decanoyl-CoA; trans-Dec-2-enoyl-CoA; trans-Oct-2-enoyl-CoA; trans,cis-Lauro-2,6-dienoyl-CoA; cis,cis-3,6-Dodecadienoyl-CoA; Long-chain acyl-[acyl-carrier protein]

Modules complete in this genome:
* beta-Oxidation, acyl-CoA synthesis (M00086)

Related pathways:
* Citrate cycle (TCA cycle); Fatty acid biosynthesis; Glycerolipid metabolism; Glyoxylate and dicarboxylate metabolism; Butanoate metabolism
